AHYPO_012412 targets
Amaranthus hypochondriacus, PlantRegMap

Method: promoter scan with the factor's binding motif, no further support

Genes with the motif in their promoter (336):
AHYPO_010713 AHYPO_016320 AHYPO_004304 AHYPO_001962 AHYPO_003343 AHYPO_013753 AHYPO_006139 AHYPO_022680 AHYPO_016857 AHYPO_019018 AHYPO_015708 AHYPO_009827 AHYPO_020476 AHYPO_009552 AHYPO_006144 AHYPO_018104 AHYPO_015399 AHYPO_004786 AHYPO_019879 AHYPO_002304 AHYPO_000621 AHYPO_006172 AHYPO_014126 AHYPO_016430 AHYPO_011568
AHYPO_019807 AHYPO_019039 AHYPO_019662 AHYPO_002387 AHYPO_009517 AHYPO_019919 AHYPO_001514 AHYPO_009204 AHYPO_003398 AHYPO_019007 AHYPO_019509 AHYPO_008166 AHYPO_009070 AHYPO_018561 AHYPO_002614 AHYPO_006049 AHYPO_013413 AHYPO_012350 AHYPO_005728 AHYPO_002303 AHYPO_011111 AHYPO_001069 AHYPO_011361 AHYPO_002841 AHYPO_006858
AHYPO_016774 AHYPO_020844 AHYPO_010617 AHYPO_008058 AHYPO_005271 AHYPO_003347 AHYPO_001122 AHYPO_007566 AHYPO_020255 AHYPO_009518 AHYPO_012088 AHYPO_010831 AHYPO_001954 AHYPO_011583 AHYPO_001667 AHYPO_013865 AHYPO_012932 AHYPO_011380 AHYPO_010647 AHYPO_021743 AHYPO_012639 AHYPO_000544 AHYPO_009381 AHYPO_008665 AHYPO_017410
AHYPO_001777 AHYPO_022860 AHYPO_007305 AHYPO_009167 AHYPO_008179 AHYPO_008679 AHYPO_006842 AHYPO_017112 AHYPO_001235 AHYPO_007367 AHYPO_017079 AHYPO_006602 AHYPO_018256 AHYPO_008231 AHYPO_006436 AHYPO_017680 AHYPO_006062 AHYPO_012886 AHYPO_018970 AHYPO_010840 AHYPO_009844 AHYPO_010890 AHYPO_003370 AHYPO_017036 AHYPO_019777
AHYPO_013591 AHYPO_017999 AHYPO_008598 AHYPO_006238 AHYPO_000643 AHYPO_014458 AHYPO_003494 AHYPO_002558 AHYPO_017049 AHYPO_012671 AHYPO_020933 AHYPO_000106 AHYPO_019064 AHYPO_019592 AHYPO_010548 AHYPO_007455 AHYPO_005088 AHYPO_003710 AHYPO_005141 AHYPO_003467 AHYPO_012636 AHYPO_020889 AHYPO_003557 AHYPO_009481 AHYPO_017550
AHYPO_019019 AHYPO_010044 AHYPO_011599 AHYPO_019672 AHYPO_007898 AHYPO_013897 AHYPO_010433 AHYPO_009697 AHYPO_013421 AHYPO_012937 AHYPO_015123 AHYPO_020565 AHYPO_013007 AHYPO_021397 AHYPO_016201 AHYPO_021855 AHYPO_011680 AHYPO_001708 AHYPO_008752 AHYPO_016066 AHYPO_010211 AHYPO_009619 AHYPO_010600 AHYPO_003872 AHYPO_007398
AHYPO_012176 AHYPO_006633 AHYPO_019062 AHYPO_016594 AHYPO_005877 AHYPO_019980 AHYPO_004323 AHYPO_007286 AHYPO_012623 AHYPO_020059 AHYPO_007694 AHYPO_010085 AHYPO_005605 AHYPO_022365 AHYPO_014331 AHYPO_010160 AHYPO_015294 AHYPO_011374 AHYPO_000342 AHYPO_003069 AHYPO_013618 AHYPO_018388 AHYPO_003739 AHYPO_001026 AHYPO_015500
AHYPO_011252 AHYPO_021692 AHYPO_003423 AHYPO_011903 AHYPO_014816 AHYPO_007131 AHYPO_017377 AHYPO_009319 AHYPO_004475 AHYPO_017409 AHYPO_003249 AHYPO_009805 AHYPO_021231 AHYPO_005290 AHYPO_001647 AHYPO_022353 AHYPO_010949 AHYPO_011213 AHYPO_011832 AHYPO_014671 AHYPO_002422 AHYPO_022815 AHYPO_013925 AHYPO_017692 AHYPO_006452
AHYPO_014328 AHYPO_013209 AHYPO_007048 AHYPO_021708 AHYPO_013764 AHYPO_022495 AHYPO_012767 AHYPO_006325 AHYPO_004870 AHYPO_007574 AHYPO_020688 AHYPO_010655 AHYPO_016022 AHYPO_000922 AHYPO_017161 AHYPO_022209 AHYPO_015570 AHYPO_016286 AHYPO_013834 AHYPO_017859 AHYPO_009039 AHYPO_014589 AHYPO_008921 AHYPO_004095 AHYPO_018967
AHYPO_003701 AHYPO_012628 AHYPO_008741 AHYPO_016709 AHYPO_006052 AHYPO_015096 AHYPO_001153 AHYPO_002045 AHYPO_015155 AHYPO_011232 AHYPO_021689 AHYPO_013345 AHYPO_001961 AHYPO_004123 AHYPO_000355 AHYPO_019297 AHYPO_011999 AHYPO_014436 AHYPO_016061 AHYPO_003058 AHYPO_019997 AHYPO_006578 AHYPO_008789 AHYPO_002826 AHYPO_006784
AHYPO_012922 AHYPO_007404 AHYPO_006605 AHYPO_019572 AHYPO_004546 AHYPO_001550 AHYPO_021384 AHYPO_005866 AHYPO_003926 AHYPO_018851 AHYPO_011908 AHYPO_006585 AHYPO_005338 AHYPO_002728 AHYPO_019510 AHYPO_019249 AHYPO_012471 AHYPO_006073 AHYPO_001926 AHYPO_006179 AHYPO_005671 AHYPO_022915 AHYPO_017460 AHYPO_019211 AHYPO_015643
AHYPO_004361 AHYPO_018635 AHYPO_021460 AHYPO_013530 AHYPO_019471 AHYPO_005837 AHYPO_003397 AHYPO_020296 AHYPO_003204 AHYPO_007709 AHYPO_000488 AHYPO_009297 AHYPO_009967 AHYPO_014492 AHYPO_019248 AHYPO_014981 AHYPO_001993 AHYPO_012338 AHYPO_007050 AHYPO_011961 AHYPO_010580 AHYPO_016290 AHYPO_006565 AHYPO_013116 AHYPO_014887
AHYPO_013003 AHYPO_011235 AHYPO_003816 AHYPO_022555 AHYPO_007649 AHYPO_006189 AHYPO_019715 AHYPO_017054 AHYPO_013605 AHYPO_013930 AHYPO_006098 AHYPO_022359 AHYPO_009688 AHYPO_015263 AHYPO_019125 AHYPO_015273 AHYPO_019707 AHYPO_018910 AHYPO_006293 AHYPO_003334 AHYPO_004796 AHYPO_021968 AHYPO_012920 AHYPO_007320 AHYPO_010169
AHYPO_016451 AHYPO_018706 AHYPO_004510 AHYPO_000748 AHYPO_017497 AHYPO_003640 AHYPO_007822 AHYPO_002822 AHYPO_008997 AHYPO_013326 AHYPO_006070
